Phospholipid metabolism in Helicobacter canis NCTC 12740

Class: Lipid metabolism. Proteins placed by automatic annotation (unreviewed entries).

Member: acyl phosphate:glycerol-3-phosphate acyltransferase (EC 2.3.1.275). Genes: plsY (HMPREF2087_00633, V8CJY4)
  an acyl phosphate + sn-glycerol 3-phosphate = a 1-acyl-sn-glycero-3-phosphate + phosphate [RHEA:34075]
Member: phosphate acyltransferase (EC 2.3.1.274). Genes: plsX (HMPREF2087_00943, V8CIK4)
  a fatty acyl-[ACP] + phosphate = an acyl phosphate + holo-[ACP] [RHEA:42292]
